FAD biosynthesis in Paralcaligenes ureilyticus

Class: Cofactor biosynthesis. Proteins placed by automatic annotation (unreviewed entries).

Sub-pathway: FAD from FMN
Step 1 of 1: FAD synthase (EC 2.7.7.2); riboflavin kinase (EC 2.7.1.26). Genes: EDC26_11280 (A0A4R3M090)
  FMN + ATP + H(+) = FAD + diphosphate [RHEA:17237]
  riboflavin + ATP = FMN + ADP + H(+) [RHEA:14357]
